# sotalol pharmacodynamics pathway

Organism: Heterocephalus glaber
Source: Rat Genome Database Pathway Ontology annotations
Evidence codes: ISO sequence orthology

The pathway of sotalol-target interaction and of the biochemical or physiological responses to drug. The drug is non-selective blocker of adrenergic receptor beta 1 and beta 2. Genetic variations can cause differences in the response of the organism to the drug.

Genes annotated directly: ISO from SMPDB (57):
Abcc8 Abcc9 Adrb1 Agtr1 Atp1a1 Atp1a3 Atp1b1 Atp1b2 Atp1b3 Atp1b4 Atp2a2 Cacna1c Cacna1g Cacna1h Cacna2d2 Cacnb1 Calm1 Chrm2 Dlg1 Fxyd2 Hcn4 Itpr1 Kcna5 Kcnd3 Kcne1
Kcne2 Kcnh2 Kcnip2 Kcnj11 Kcnj2 Kcnj3 Kcnj4 Kcnj5 Kcnj8 Kcnk1 Kcnq1 LOC101710111 LOC101721060 Mylk Plcb1 Pln Prkaca Prkar1a Ryr2 Slc8a1 Snta1 Sntb1 Sntb2 Tnnc1 Tnni1
Tnni2 Tnni3 Tnnt1 Tnnt2 Tnnt3 Tpm1 Tpm2

Identifier: PW:0001829
Parent terms: is a sotalol drug pathway
